Organism: Zostera marina
Source: MapMan bin assignment (PLAZA 5.0)

Adenylate kinase (6):
Zosma01g25930, Zosma02g04400, Zosma03g22010, Zosma05g10310, Zosma06g01830, Zosma06g07440

Guanylate kinase (2):
Zosma03g05380, Zosma02g24060

MapMan bin: Nucleotide metabolism > purines > phosphotransfers
Identifier: 6.1.4
Parent bin: Nucleotide metabolism > purines
Child terms with annotated genes: Nucleotide metabolism > purines > phosphotransfers > adenylate kinase (6); Nucleotide metabolism > purines > phosphotransfers > guanylate kinase (2)
